# Staphylococcus aureus infection - Mus musculus (house mouse)
KEGG pathway mmu05150
Organism: Mus musculus (house mouse) (Eukaryotes > Animals > Mammals > Rodents)
Class: Human Diseases > Infectious disease: bacterial

Staphylococcus aureus can cause multiple forms of infections ranging from superficial skin infections to food poisoning and life-threatening infections. The organism has several ways to divert the effectiveness of the immune system: secreting immune modulating proteins that inhibit complement activation and neutrophil chemotaxis or lysis, modulating the sensitivity to cationic antimicrobial peptides (such as defensin) by increasing the positive net charge of its cytoplasmic membrane, and expression of superantigens that prevent development of a normal immune response or cause an emetic response when ingested.

Interactions and regulation:
- Key: -> activation, -| inhibition, => induced expression, =| repressed expression, --- binding, -+- dissociation, ..> indirect effect, -/- lost interaction, ... state change.
- Cfh -| the complex of C3 + Cfb
- Mbl1/Mbl2 --- Masp1/Masp2
- Masp1/Masp2 -> C4b/C4a
- the complex of C4b/C4a + C2 -> C3
- C3 -> Hc; C3ar1
- Hc -> C5ar1
- Cfd --- the complex of C3 + Cfb
- the complex of C1s2/C1s1 + C1ra/C1rb + C1qa/C1qb/C1qc -> C4b/C4a
- Plg -| C3
- Cfi -| C3
- FMLP is linked to Fpr2 group (Fpr2, Fpr3, Fpr-rs3, Fpr-rs4, Fpr-rs6, Fpr-rs7) and Fpr1 (relation type not given)
- Icam1 --- the complex of Itgb2/Itgb2l + Itgal/Itgam
- Selp --- Selplg
- Lipoteichoic acid is linked to Ptafr (relation type not given)
- Ptafr -> Il10 (indirect effect)

Genes:
- Defa30 (100038927): uncharacterized protein LOC100038927 precursor [K05230]
- Defa35 (100041688): uncharacterized protein LOC100041688 precursor [K05230]
- Defa41 (100041759): uncharacterized protein LOC100041759 precursor [K05230]
- Defa40 (100041787): uncharacterized protein LOC100041787 precursor [K05230]
- Defa27 (100041811): uncharacterized protein LOC100041811 precursor [K05230]
- Defa32 (100041890): uncharacterized protein LOC100041890 precursor [K05230]
- Defa37 (100041895): alpha-defensin 5-like precursor [K05230]
- Defa34 (100041952): uncharacterized protein LOC100041952 precursor [K05230]
- Defa2 (100294660): alpha-defensin 2 precursor [K05230]
- AY761185 (100503970): CRS4C-6 precursor [K05230]
- H2-Ea (100504404): histocompatibility 2, class II antigen E alpha [K06752]
- Defa33 (100505096): alpha-defensin 20-like precursor [K05230]
- Defa36 (100862126): alpha-defensin 5-like precursor [K05230]
- Krt9 (107656): keratin, type I cytoskeletal 9 [K07604]
- Cfd (11537): complement factor D isoform 1 preproprotein [K01334; EC 3.4.21.46]
- Defb6 (116746): beta-defensin 6 precursor [K21100]
- C1qa (12259): complement C1q subcomponent subunit A precursor [K03986]
- C1qb (12260): complement C1q subcomponent subunit B precursor [K03987]
- C1qc (12262): complement C1q subcomponent subunit C precursor [K03988]
- C2 (12263): complement C2 preproprotein [K01332; EC 3.4.21.43]
- C3 (12266): complement C3 preproprotein [K03990]
- C3ar1 (12267): C3a anaphylatoxin chemotactic receptor [K04009]
- C4b (12268): complement C4-B precursor [K03989]
- C5ar1 (12273): C5a anaphylatoxin chemotactic receptor 1 [K04010]
- Cfh (12628): complement factor H precursor [K04004]
- Cfi (12630): complement factor I isoform 1 preproprotein [K01333; EC 3.4.21.45]
- Camp (12796): cathelicidin antimicrobial peptide precursor [K13916]
- Defb1 (13214): beta-defensin 1 precursor [K23125]
- Defb2 (13215): beta-defensin 2 precursor [K23125]
- Defa29 (13218): alpha-defensin 29 precursor [K05230]
- Defa31 (13226): alpha-defensin 31 precursor [K05230]
- Defa25 (13236): alpha-defensin 25 precursor [K05230]
- Defa3 (13237): alpha-defensin 3 precursor [K05230]
- Defa5 (13239): alpha-defensin 5 precursor [K05230]
- Dsg1a (13510): desmoglein-1-alpha preproprotein [K07596]
- Fcgr1 (14129): high affinity immunoglobulin gamma Fc receptor I precursor [K06498]
- Fcgr2b (14130): low affinity immunoglobulin gamma Fc region receptor II-b isoform 1 [K12560]
- Fcgr3 (14131): low affinity immunoglobulin gamma Fc region receptor III isoform 2 precursor [K06472]
- Fpr2 (14289): formyl peptide receptor 2 [K04173]
- Fpr-rs3 (14290): formyl peptide receptor-related sequence 3 [K04173]
- Fpr-rs4 (14291): formyl peptide receptor-related sequence 4 [K04173]
- Fpr1 (14293): fMet-Leu-Phe receptor [K04172]
- Fpr3 (14294): formyl peptide receptor-related sequence 1 [K04173]
- H2-Aa (14960): histocompatibility 2, class II antigen A, alpha precursor [K06752]
- H2-Ab1 (14961): histocompatibility 2, class II antigen A, beta 1 precursor [K06752]
- Cfb (14962): complement factor B isoform 2 precursor [K01335; EC 3.4.21.47]
- H2-Eb1 (14969): H-2 class II histocompatibility antigen, I-E beta chain precursor [K06752]
- H2-DMa (14998): class II histocompatibility antigen, M alpha chain precursor [K06752]
- H2-DMb1 (14999): class II histocompatibility antigen, M beta 1 chain precursor [K06752]
- H2-DMb2 (15000): histocompatibility 2, class II, locus Mb2 precursor [K06752]
- H2-Oa (15001): histocompatibility 2, O region alpha locus precursor [K06752]
- H2-Ob (15002): histocompatibility 2, O region beta locus precursor [K06752]
- Hc (15139): complement C5 preproprotein [K03994]
- Icam1 (15894): intercellular adhesion molecule 1 precursor [K06490]
- Il10 (16153): interleukin-10 precursor [K05443]
- Itgal (16408): integrin alpha-L isoform 1 precursor [K05718]
- Itgam (16409): integrin alpha-M isoform 1 precursor [K06461]
- Itgb2 (16414): integrin beta-2 isoform 1 precursor [K06464]
- Itgb2l (16415): integrin beta-2-like protein precursor [K06464]
- Krt31 (16660): keratin, type I cuticular Ha1 [K07604]
- Krt10 (16661): keratin, type I cytoskeletal 10 [K07604]
- Krt13 (16663): keratin, type I cytoskeletal 13 isoform 1 [K07604]
- Krt14 (16664): keratin, type I cytoskeletal 14 isoform 1 [K07604]
- Krt15 (16665): keratin, type I cytoskeletal 15 [K07604]
- Krt16 (16666): keratin, type I cytoskeletal 16 isoform 2 [K07604]
- Krt17 (16667): keratin, type I cytoskeletal 17 [K07604]
- Krt18 (16668): keratin, type I cytoskeletal 18 [K07604]
- Krt19 (16669): keratin, type I cytoskeletal 19 isoform 1 [K07604]
- Krt32 (16670): keratin, type I cuticular Ha2 [K07604]
- Krt33b (16671): keratin, type I cuticular Ha3-II [K07604]
- Krt34 (16672): keratin, type I cuticular Ha4 [K07604]
- Krt36 (16673): keratin, type I cuticular Ha6 [K07604]
- Krt27 (16675): keratin, type I cytoskeletal 27 [K07604]
- Masp1 (17174): mannan-binding lectin serine protease 1 isoform 2 precursor [K03992; EC 3.4.21.-]
- Masp2 (17175): mannan-binding lectin serine protease 2 isoform 1 precursor [K03993; EC 3.4.21.104]
- Mbl1 (17194): mannose-binding protein A precursor [K03991]
- Mbl2 (17195): mannose-binding protein C precursor [K03991]
- Plg (18815): plasminogen precursor [K01315; EC 3.4.21.7]
- Ptafr (19204): platelet-activating factor receptor [K04279]
- Selp (20344): P-selectin precursor [K06496]
- Selplg (20345): P-selectin glycoprotein ligand 1 precursor [K06544]
- Dsg1c (211924): desmoglein-1-gamma preproprotein [K07596]
- Dsg1b (225256): desmoglein-1-beta preproprotein [K07596]
- Krt39 (237934): keratin, type I cytoskeletal 39 [K07604]
- Defa17 (23855): alpha-defensin 17 preproprotein [K05230]
- Defb14 (244332): beta-defensin 14 precursor [K23126]
- Defb8 (244334): beta-defensin 8 precursor
- Defb9 (246079): beta-defensin 9 precursor [K23125]
- Defb7 (246080): beta-defensin 7 precursor
- Defb11 (246081): beta-defensin 11 precursor [K23125]
- Defb10 (246085): beta-defensin 10 precursor [K23125]
- Fcgr4 (246256): low affinity immunoglobulin gamma Fc region receptor III-A precursor [K06463]
- Krt12 (268482): keratin, type I cytoskeletal 12 [K07604]
- Defb3 (27358): beta-defensin 3 precursor [K21100]
- C1s2 (317677): complement C1s-1 subcomponent precursor [K01331; EC 3.4.21.42]
- Krt26 (320864): keratin, type I cytoskeletal 26 [K07604]
- Fpr-rs6 (321020): formyl peptide receptor-related sequence 6 [K04173]
- Fpr-rs7 (321021): formyl peptide receptor-related sequence 7 [K04173]
- Defb37 (353320): beta-defensin 37 precursor [K23125]
- Defb38 (360212): beta-defensin 38 precursor [K23125]
- Defb39 (360214): beta-defensin 39 precursor [K23125]
- Defb40 (360217): beta-defensin 40 precursor [K23125]
- H2-Eb2 (381091): histocompatibility 2, class II antigen E beta2 [K06752]
- Defa39 (382000): Alpha-defensin-related sequence 1-like precursor [K05230]
- Defa22 (382059): alpha-defensin 22 precursor [K05230]
- Krt40 (406221): keratin, type I cytoskeletal 40 isoform 1 [K07604]
- Defa23 (497114): alpha-defensin 23 precursor [K05230]
- Defa24 (503491): alpha-defensin 24 precursor [K05230]
- C1s1 (50908): complement C1s-1 subcomponent precursor [K01331; EC 3.4.21.42]
- C1ra (50909): complement C1r-A subcomponent precursor [K01330; EC 3.4.21.41]
- Krt35 (53617): keratin, type I cuticular Ha5 [K07604]
- Defb4 (56519): beta-defensin 4 precursor [K21100]
- Defb46 (574081): beta-defensin 53 precursor
- C4a (625018): complement C4A (Rodgers blood group) [K03989]
- Defa28 (626682): defensin-6 precursor [K05230]
- Defa26 (626708): alpha-defensin 26 precursor [K05230]
- Defa38 (634825): defensin, alpha, 38 precursor [K05230]
- Defa21 (66298): alpha-defensin 21 precursor [K05230]
- Defa42 (665927): alpha-defensin 42 precursor [K05230]
- Defa43 (665956): alpha-defensin 43 precursor [K05230]
- C1rb (667277): complement C1r-B subcomponent precursor [K01330; EC 3.4.21.41]
- Krt20 (66809): keratin, type I cytoskeletal 20 [K07604]
- Defa20 (68009): alpha-defensin 20 precursor [K05230]
- Krt42 (68239): keratin, type I cytoskeletal 42 [K07604]
- Krt25 (70810): keratin, type I cytoskeletal 25 [K07604]
- Krt28 (70843): keratin, type I cytoskeletal 28 [K07604]
- Krt33a (71888): keratin, type I cuticular Ha3-I [K07604]
- Krt24 (75706): keratin, type I cytoskeletal 24 [K07604]
- Defb5 (81007): beta-defensin 5 precursor
- Krt23 (94179): keratin, type I cytoskeletal 23 [K07604]
- Fgg (99571): fibrinogen gamma chain isoform 1 precursor [K03905]

Compounds on the reference map, across all species:
FMLP; Lipoteichoic acid

Diseases:
- Methicillin-resistant Staphylococcal aureus (MRSA) infection (H00330)
- Vancomycin-resistant Staphylococcal aureus (VRSA) infection (H00331)
- Methicillin-sensitive Staphylococcus aureus (MSSA) infection (H01409)

Related pathways:
- Complement and coagulation cascades; T cell receptor signaling pathway; B cell receptor signaling pathway

References:
- Foster TJ. Colonization and infection of the human host by staphylococci: adhesion, survival and immune evasion. Vet Dermatol 20:456-70 (2009) doi:10.1111/j.1365-3164.2009.00825.x
- Foster TJ. Immune evasion by staphylococci. Nat Rev Microbiol 3:948-58 (2005) doi:10.1038/nrmicro1289
- Laarman A et al. Complement inhibition by gram-positive pathogens: molecular mechanisms and therapeutic implications. J Mol Med 88:115-20 (2010) doi:10.1007/s00109-009-0572-y
- Rooijakkers SH et al. Staphylococcal innate immune evasion. Trends Microbiol 13:596-601 (2005) doi:10.1016/j.tim.2005.10.002
- Iwatsuki K et al. Staphylococcal cutaneous infections: invasion, evasion and aggression. J Dermatol Sci 42:203-14 (2006) doi:10.1016/j.jdermsci.2006.03.011
- Torres BA et al. Superantigens: the good, the bad, and the ugly. Exp Biol Med (Maywood) 226:164-76 (2001) doi:10.1177/153537020122600303
- Atkins KL et al. S. aureus IgG-binding proteins SpA and Sbi: host specificity and mechanisms of immune complex formation. Mol Immunol 45:1600-11 (2008) doi:10.1016/j.molimm.2007.10.021
- Silverman GJ and Goodyear CS. Confounding B-cell defences: lessons from a staphylococcal superantigen. Nat Rev Immunol 6:465-75 (2006) doi:10.1038/nri1853
- Goodyear CS and Silverman GJ. Staphylococcal toxin induced preferential and prolonged in vivo deletion of innate-like B lymphocytes. Proc Natl Acad Sci U S A 101:11392-7 (2004) doi:10.1073/pnas.0404382101
- Haupt K et al. The Staphylococcus aureus protein Sbi acts as a complement inhibitor and forms a tripartite complex with host complement Factor H and C3b. PLoS Pathog 4:e1000250 (2008) doi:10.1371/journal.ppat.1000250
- Bokarewa MI et al. Staphylococcus aureus: Staphylokinase. Int J Biochem Cell Biol 38:504-9 (2006) doi:10.1016/j.biocel.2005.07.005
- Rooijakkers SH et al. Immune evasion by a staphylococcal complement inhibitor that acts on C3 convertases. Nat Immunol 6:920-7 (2005) doi:10.1038/ni1235
- Rooijakkers SH et al. Structural and functional implications of the alternative complement pathway C3 convertase stabilized by a staphylococcal inhibitor. Nat Immunol 10:721-7 (2009) doi:10.1038/ni.1756
- Jongerius I et al. Staphylococcal complement evasion by various convertase-blocking molecules. J Exp Med 204:2461-71 (2007) doi:10.1084/jem.20070818
- Hair PS et al. Staphylococcus aureus clumping factor A binds to complement regulator factor I and increases factor I cleavage of C3b. J Infect Dis 198:125-33 (2008) doi:10.1086/588825
- Higgins J et al. Clumping factor A of Staphylococcus aureus inhibits phagocytosis by human polymorphonuclear leucocytes. FEMS Microbiol Lett 258:290-6 (2006) doi:10.1111/j.1574-6968.2006.00229.x
- Laursen NS et al. Structural basis for inhibition of complement C5 by the SSL7 protein from Staphylococcus aureus. Proc Natl Acad Sci U S A 107:3681-6 (2010) doi:10.1073/pnas.0910565107
- Ramsland PA et al. Structural basis for evasion of IgA immunity by Staphylococcus aureus revealed in the complex of SSL7 with Fc of human IgA1. Proc Natl Acad Sci U S A 104:15051-6 (2007) doi:10.1073/pnas.0706028104
- de Haas CJ et al. Chemotaxis inhibitory protein of Staphylococcus aureus, a bacterial antiinflammatory agent. J Exp Med 199:687-95 (2004) doi:10.1084/jem.20031636
- Prat C et al. A new staphylococcal anti-inflammatory protein that antagonizes the formyl peptide receptor-like 1. J Immunol 177:8017-26 (2006) doi:10.4049/jimmunol.177.11.8017
- Bestebroer J et al. Staphylococcal superantigen-like 5 binds PSGL-1 and inhibits P-selectin-mediated neutrophil rolling. Blood 109:2936-43 (2007) doi:10.1182/blood-2006-06-015461
- Chung MC et al. The crystal structure of staphylococcal superantigen-like protein 11 in complex with sialyl Lewis X reveals the mechanism for cell binding and immune inhibition. Mol Microbiol 66:1342-55 (2007) doi:10.1111/j.1365-2958.2007.05989.x
- Chavakis T et al. Staphylococcus aureus extracellular adherence protein serves as anti-inflammatory factor by inhibiting the recruitment of host leukocytes. Nat Med 8:687-93 (2002) doi:10.1038/nm728
- Li M et al. Gram-positive three-component antimicrobial peptide-sensing system. Proc Natl Acad Sci U S A 104:9469-74 (2007) doi:10.1073/pnas.0702159104
- Sieprawska-Lupa M et al. Degradation of human antimicrobial peptide LL-37 by Staphylococcus aureus-derived proteinases. Antimicrob Agents Chemother 48:4673-9 (2004) doi:10.1128/AAC.48.12.4673-4679.2004
- Fraser JD and Proft T. The bacterial superantigen and superantigen-like proteins. Immunol Rev 225:226-43 (2008) doi:10.1111/j.1600-065X.2008.00681.x
- Yamaguchi T et al. Identification of the Staphylococcus aureus etd pathogenicity island which encodes a novel exfoliative toxin, ETD, and EDIN-B. Infect Immun 70:5835-45 (2002) doi:10.1128/IAI.70.10.5835-5845.2002
- Pazgier M et al. Human beta-defensins. Cell Mol Life Sci 63:1294-313 (2006) doi:10.1007/s00018-005-5540-2
- Zhang Q et al. Staphylococcal lipoteichoic acid inhibits delayed-type hypersensitivity reactions via the platelet-activating factor receptor. J Clin Invest 115:2855-61 (2005) doi:10.1172/JCI25429
- Lehrer RI. Primate defensins. Nat Rev Microbiol 2:727-38 (2004) doi:10.1038/nrmicro976
